Organism: Advenella kashmirensis WT001. Proteins placed by automatic annotation (unreviewed entries).

Other members. Genes: TKWG_07795 (I3UAD2)

Pathway: UDP-alpha-D-xylose biosynthesis (nucleotide-sugar biosynthesis) in Advenella kashmirensis WT001.
